One subsystem of AGORA2 Eikenella corrodens ATCC 23834, a genome-scale metabolic model of Eikenella corrodens ATCC 23834, version 2.01: 12 reactions and 10 genes.

- apoprotein + CoA -> acyl carrier protein + H+ + adenosine 3,5-bismonophosphate(4-) in the cytosol. acyl-carrier protein synthase (EC 2.7.8.7), encoded by g.2194.peg.1391.
- ATP + pantetheine <-> ADP + H+ + Pantetheine 4-phosphate in the cytosol. ATP:Pantothenate 4-Phosphotransferase (EC 2.7.1.33), encoded by 546274.4.1959_9.peg.
- ATP + H+ + Pantetheine 4-phosphate -> Dephospho-CoA + Diphosphate in the cytosol. Phosphopantetheine Adenylyltransferase (Ec 2.7.7.3), encoded by 546274.4.1272_15.peg.
- ATP + Dephospho-CoA -> ADP + CoA + H+ in the cytosol. Dephospho Coenzyme A Kinase (EC 2.7.1.24), encoded by 546274.4.1251_12.peg.
- 2-Dehydropantoate <-> 3-methyl-2-oxobutanoate + formaldehyde in the cytosol. 2 dehydropantoate formaldehyde lyase 3 methyl 2 oxobutanoate forming, encoded by g.2194.peg.1978.
- 3-methyl-2-oxobutanoate + H2O + 5,10-Methylenetetrahydrofolate -> 2-Dehydropantoate + 5,6,7,8-Tetrahydrofolate in the cytosol. 3-methyl-2-oxobutanoate hydroxymethyltransferase (EC 2.1.2.11), encoded by 546274.4.1051.peg.
- 2-Dehydropantoate + H+ + NADPH <-> NADP+ + (R)-Pantoate in the cytosol. 2 dehydropantoate 2 reductase (EC 1.1.1.169), encoded by g.2194.peg.1783.
- beta-alanine + ATP + (R)-Pantoate -> AMP + H+ + (R)-Pantothenate + Diphosphate in the cytosol. pantothenate synthase (EC 6.3.2.1), encoded by 546274.4.364.peg.
- ATP + (R)-Pantothenate -> D-4-Phosphopantothenate + ADP + H+ in the cytosol. Pantothenate Kinase (EC 2.7.1.33), encoded by 546274.4.1959_9.peg.
- D-4-Phosphopantothenate + ATP + L-cysteine -> N-((R)-4-Phosphopantothenoyl)-L-cysteine + AMP + H+ + Diphosphate in the cytosol. Phosphopantothenate-Cysteine Ligase (EC 6.3.2.-, 6.3.2.5), encoded by 546274.4.peg.1234.
- N-((R)-4-Phosphopantothenoyl)-L-cysteine + H+ -> CO2 + Pantetheine 4-phosphate in the cytosol. Phosphopantothenoylcysteine Decarboxylase (EC 4.1.1.36), encoded by 546274.4.1234.peg.
- D-4-Phosphopantothenate + CTP + L-cysteine -> N-((R)-4-Phosphopantothenoyl)-L-cysteine + CMP + H+ + Diphosphate in the cytosol. (R)-4-Phosphopantothenate:L-Cysteine Ligase Ec:6.3.2.5, encoded by 546274.4.1234.peg.

Genes: g.2194.peg.1978, g.2194.peg.1391, 546274.4.1251_12.peg, g.2194.peg.1783, 546274.4.1051.peg, 546274.4.364.peg, 546274.4.1959_9.peg, 546274.4.1234.peg, 546274.4.peg.1234, 546274.4.1272_15.peg

Subsystem: CoA synthesis